2-deoxy-D-ribose 1-phosphate degradation in Thalassospira profundimaris

Class: Carbohydrate degradation. Proteins placed by automatic annotation (unreviewed entries).

Sub-pathway: D-glyceraldehyde 3-phosphate and acetaldehyde from 2-deoxy-alpha-D-ribose 1-phosphate
Step 2 of 2: deoxyribose-phosphate aldolase (EC 4.1.2.4). Genes: deoC (TH25_10865, A0A367XDA9)
  2-deoxy-D-ribose 5-phosphate = D-glyceraldehyde 3-phosphate + acetaldehyde [RHEA:12821]
